EMBL GEMs Enterococcus hermanniensis DSM 17122: genome-scale metabolic model of Enterococcus hermanniensis DSM 17122
Built automatically with CarveMe from the RefSeq genome (Machado et al. 2018, PMID 30192979).

The model has 1179 reactions, 852 metabolites and 550 genes. Metabolites by compartment: cytosol 626, extracellular space 140, periplasm 86.
The model file names no subsystems; reactions are grouped by the subsystem or pathway that their identifiers have in BiGG, VMH, KEGG or MetaCyc, so a group may be only a fragment of its pathway.

Subsystems (reactions, genes):
- Exchange and demand reactions: 140, 0
- Cell Envelope Biosynthesis: 120, 32
- Transport: 94, 95
- Glycerophospholipid metabolism: 81, 11
- Nucleotide Salvage Pathway: 76, 39
- Cofactor and Prosthetic Group Biosynthesis: 63, 45
- Alternate Carbon Metabolism: 63, 56
- Transport, Inner Membrane: 56, 31
- Transport, extracellular: 34, 18
- Transport, Outer Membrane Porin: 29, 1
- Inorganic Ion Transport and Metabolism: 27, 12
- Glycolysis / Gluconeogenesis: 22, 33
- Purine and Pyrimidine Biosynthesis: 20, 20
- Tyrosine, Tryptophan, and Phenylalanine Metabolism: 20, 19
- Methionine Metabolism: 18, 10
- Arginine and proline metabolism: 13, 9
- Reactions with no subsystem: 13, 9
- Cysteine Metabolism: 12, 8
- Threonine and Lysine Metabolism: 12, 15
- Oxidative Phosphorylation: 12, 9
- Pentose phosphate pathway: 12, 10
- Valine, leucine, and isoleucine metabolism: 10, 6
- Membrane Lipid Metabolism: 9, 6
- Murein Recycling: 9, 2
- Amino acids and related molecules: 9, 5
- Carbohydrates and related molecules: 9, 7
- Folate Metabolism: 9, 5
- Membrane Metabolism: 9, 1
- Pyruvate metabolism: 8, 9
- Nucleotides and nucleic acids: 8, 6
- Glycine and Serine Metabolism: 8, 10
- Methylglyoxal Metabolism: 7, 9
- Aromatic Compounds Degradation, B Ketoadipate pathway: 6, 2
- Sterol Biosynthesis: 6, 3
- Glutamate metabolism: 6, 5
- Galactose metabolism: 5, 2
- Alanine and Aspartate Metabolism: 5, 8
- Nucleotide Metabolism: 4, 4
- Purine metabolism: 4, 3
- Pyrimidine metabolism: 4, 3
- Valine, leucine and isoleucine degradation: 4, 1
- Vitamins and Cofactor Biosynthesis: 4, 3
- NAD Metabolism: 4, 3
- TCA cycle: 3, 2
- Citric Acid Cycle: 3, 1
- Amino Acid Metabolism: 3, 3
- Butanoate metabolism: 3, 1
- Folate biosynthesis: 3, 0
- Fatty acid activation: 3, 1
- Fructose and mannose metabolism: 3, 4
- Murein Biosynthesis: 3, 4
- Transport, Outer Membrane: 2, 1
- PHAs Metabolism: 2, 0
- Glycerolipid metabolism: 2, 4
- Aromatic Compound degradation: 2, 0
- Membrane bioenergetics: 2, 3
- Polyprenyl Metabolism: 2, 1
- Fatty Acid Metabolism: 2, 0
- Glyoxylate and dicarboxylate metabolism: 2, 0
- Central Metabolism: 2, 2
- Starch and sucrose metabolism: 2, 2
- Anaplerotic Reactions: 2, 3
- Histidine metabolism: 2, 2
- Biomass and maintenance functions: 2, 3
- Pentose and glucuronate interconversions: 2, 0
- Glycogen and sucrose metabolism: 2, 1
- Glycine, serine, alanine, and threonine metabolism: 2, 2
- Benzoate degradation: 1, 1
- Carbohydrate Metabolism: 1, 1
- Lipids: 1, 0
- Vitamins & Cofactor Biosynthesis: 1, 1
- Alternate Carbon, Butanediol Metabolism: 1, 0
- Pyruvate Met: 1, 1
- Nucleotides: 1, 1
- Purine metabolism (De novo): 1, 2
- Stickland Reaction: 1, 1
- Redox Metabolism: 1, 1
- Phenylalanine, tyrosine and tryptophan biosynthesis: 1, 2
- ARG transport: 1, 1
- Alanine, aspartate and glutamate metabolism: 1, 1
- Nitrogen metabolism: 1, 1
- Alternate Carbon and Nitrogen source, Amines and Polyamines Metabolism: 1, 1
- Fatty Acid Degradation: 1, 1
- Fatty acid synthesis: 1, 0
- Energy Metabolism: 1, 0
- Glycine, serine and threonine metabolism: 1, 0
- One carbon pool by folate: 1, 0
- Putative Transporters: 1, 1
- Glyoxylate Metabolism: 1, 1
- Calvin cycle/Pentose phosphate pathway: 1, 0
- Glutathione metabolism: 1, 1
- Inositol phosphate metabolism: 1, 0
- Sulfur metabolism: 1, 0
- Nicotinate and nicotinamide metabolism: 1, 1
- Propanoate metabolism: 1, 0
- Respiration: 1, 0
- Pyridoxine Metabolism: 1, 0
- Secondary transporters: 1, 1
- Oxidoreduction of electron transfer metabolites: 1, 1
- Phosphate and sulfur: 1, 1
- Lipopolysaccharide biosynthesis: 1, 1
- Cofactor and Prosthetic Group Metabolism: 1, 2
- ATP-driven transport: 1, 5
- Thiamine metabolism: 1, 0
- Tryptophan metabolism: 1, 2
- UREA CYCLE: 1, 0

Biomass reaction Biomass reaction: 0.000215957 10-Formyltetrahydrofolate + 0.497466 L-Alanine + 0.000215957 S-Adenosyl-L-methionine + 0.286451 L-Arginine + 0.233442 L-Asparagine + 0.233442 L-Aspartate + 52.4155 ATP + 0.00504062 Calcium + 0.00504062 Chloride + 0.000557809 Coenzyme A + 9.68419e-05 Co2+ + 0.129292 CTP + 0.000686609 Cu2+ + 0.0886878 L-Cysteine + 0.0253397 DATP + 0.0261638 DCTP + 0.0261638 DGTP + 0.0253397 DTTP + 0.000215957 Flavin adenine dinucleotide oxidized + 0.00650293 Fe2+ + 0.00756142 Fe3+ + 0.254849 L-Glutamine + 0.254849 L-Glutamate + 0.59329 Glycine + 0.208303 GTP + 47.0666 H2O + 0.0917461 L-Histidine + 0.281354 L-Isoleucine + 0.189029 Potassium + 0.436303 L-Leucine + 0.332324 L-Lysine + 0.148832 L-Methionine + 0.00840103 Magnesium + 0.000215957 5,10-Methylenetetrahydrofolate + 0.000669178 Mn2+ + 9.68419e-05 Menaquinol 8 + 0.00177318 Nicotinamide adenine dinucleotide + 0.000432883 Nicotinamide adenine dinucleotide phosphate + 0.179414 L-Phenylalanine + 0.214074 L-Proline + 0.000215957 Pyridoxal 5'-phosphate + 0.000215957 Riboflavin + 0.208977 L-Serine + 0.004201 Sulfate + 0.000215957 5,6,7,8-Tetrahydrofolate + 0.000215957 Thiamine diphosphate + 0.245675 L-Threonine + 0.0550478 L-Tryptophan + 0.133541 L-Tyrosine + 0.0968419 Undecaprenyl-diphospho-N-acetylmuramoyl-(N-acetylglucosamine)-L-ala-D-glu-meso-2,6-diaminopimeloyl-D-ala-D-ala + 0.139553 UTP + 0.409798 L-Valine + 0.000330231 Zinc => 52.2462 ADP + 52.2462 H+ + 52.242 Phosphate + 0.749462 Diphosphate